Pathway: Peroxisome - Dermacoccus nishinomiyaensis
KEGG pathway dni04146
Organism: Dermacoccus nishinomiyaensis (Prokaryotes > Bacteria > Actinomycetota > Dermacoccus)
Projected from a reference pathway through KEGG orthologs, so not all of it need apply to this organism.
Class: Cellular Processes > Transport and catabolism

Genes
  HX89_14105: carnitine dehydratase [K01796; EC 5.1.99.4]
  HX89_03590: acyl-CoA oxidase [K00232; EC 1.3.3.6]
  HX89_01300: AMP-dependent synthetase [K01897; EC 6.2.1.3]
  HX89_02875: long-chain fatty acid--CoA ligase [K01897; EC 6.2.1.3]
  HX89_03545: AMP-dependent synthetase [K01897; EC 6.2.1.3]
  HX89_06155: long-chain fatty acid--CoA ligase [K01897; EC 6.2.1.3]
  HX89_06435: AMP-dependent synthetase [K01897; EC 6.2.1.3]
  HX89_09390: AMP-dependent synthetase [K01897; EC 6.2.1.3]
  HX89_04520: hypothetical protein [K03426; EC 3.6.1.22]
  HX89_02465: FAD-binding protein [K00803; EC 2.5.1.26]
  HX89_10740: isocitrate dehydrogenase [K00031; EC 1.1.1.42]
  HX89_02320: catalase [K03781; EC 1.11.1.6]
  HX89_12370: superoxide dismutase [K04564; EC 1.15.1.1]
